Organism: Lotus japonicus
Source: MapMan bin assignment (MapMan store resource 543)

Component VPS51/UNH (2):
lotjagi1g1v0760000 lotjagi5g1v0244700

Component VPS52/POK (1):
lotjagi5g1v0206100

Component VPS53/HIT1 (1):
lotjagi6g1v0278000

Component VPS54 (1):
lotjagi6g1v0213600

Component Syndetin-like (1):
lotjagi3g1v0482400

MapMan bin: Vesicle trafficking > multi-pathway trafficking regulation > vesicle tethering > GARP/EARP complexes
Identifier: 22.5.2.8
Parent bin: Vesicle trafficking > multi-pathway trafficking regulation > vesicle tethering
Child terms with annotated genes: Vesicle trafficking > multi-pathway trafficking regulation > vesicle tethering > GARP/EARP complexes > component VPS51/UNH (2); Vesicle trafficking > multi-pathway trafficking regulation > vesicle tethering > GARP/EARP complexes > component VPS52/POK (1); Vesicle trafficking > multi-pathway trafficking regulation > vesicle tethering > GARP/EARP complexes > component VPS53/HIT1 (1); Vesicle trafficking > multi-pathway trafficking regulation > vesicle tethering > GARP/EARP complexes > GARP-specific component VPS54 (1); Vesicle trafficking > multi-pathway trafficking regulation > vesicle tethering > GARP/EARP complexes > EARP-specific component Syndetin-like (1)
